# Celf1
Organism: Mus musculus (translated from human by orthology)
Evidence: text mining, prediction, high-throughput screens or automatic expansion of pathway diagrams; not curated as such by hand
Identifier: P28659
Protein name: CUGBP Elav-like family member 1

Text-mined or predicted regulation:
1. Phosphorylation at Ser302 by Gsk3b [REACH; PMID 29867749]; Ccnd3 [Sparser; PMID 31877772]